# Pantothenate and CoA biosynthesis - Desulfurobacterium thermolithotrophum
KEGG pathway dte00770
Organism: Desulfurobacterium thermolithotrophum (Prokaryotes > Bacteria > Aquificota > Desulfurobacterium)
Projected from a reference pathway through KEGG orthologs, so not all of it need apply to this organism.
Only part of this genome's gene assignments is listed here.
Class: Metabolism > Metabolism of cofactors and vitamins

[Pantothenate biosynthesis, valine/L-aspartate => pantothenate (module M00119, complete in this genome)]
Step 1: L-Valine <=> 3-Methyl-2-oxobutanoic acid. L-Valine + 2-Oxoglutarate <=> 3-Methyl-2-oxobutanoic acid + L-Glutamate (R01214, EC 2.6.1.42). Catalysed by branched-chain amino acid aminotransferase: Dester_0714, Dester_1304.
Step 2: 3-Methyl-2-oxobutanoic acid => 2-Dehydropantoate. 5,10-Methylenetetrahydrofolate + 3-Methyl-2-oxobutanoic acid + H2O <=> Tetrahydrofolate + 2-Dehydropantoate (R01226, EC 2.1.2.11). Catalysed by 3-methyl-2-oxobutanoate hydroxymethyltransferase: Dester_0331.
Step 3: 2-Dehydropantoate <=> (R)-Pantoate. (R)-Pantoate + NADP+ <=> 2-Dehydropantoate + NADPH + H+ (R02472, EC 1.1.1.169). Catalysed by 2-dehydropantoate 2-reductase: Dester_0793.
Step 4: New starting compound: L-Aspartate => beta-Alanine. L-Aspartate <=> beta-Alanine + CO2 (R00489, EC 4.1.1.11). Catalysed by aspartate 1-decarboxylase: Dester_1204.
Step 5: (R)-Pantoate + beta-Alanine => Pantothenate. ATP + (R)-Pantoate + beta-Alanine <=> AMP + Diphosphate + Pantothenate (R02473, EC 6.3.2.1). Catalysed by pantoate--beta-alanine ligase: Dester_1271.

[Coenzyme A biosynthesis, pantothenate => CoA (module M00120, complete in this genome)]
Step 1: Pantothenate => D-4'-Phosphopantothenate. ATP + Pantothenate <=> ADP + D-4'-Phosphopantothenate (R03018, EC 2.7.1.33). Catalysed by type III pantothenate kinase: Dester_0948.
Step 2: D-4'-Phosphopantothenate => (R)-4'-Phosphopantothenoyl-L-cysteine. CTP + D-4'-Phosphopantothenate + L-Cysteine <=> CMP + Diphosphate + (R)-4'-Phosphopantothenoyl-L-cysteine (R04231, EC 6.3.2.5). Catalysed by phosphopantothenoylcysteine decarboxylase / phosphopantothenate---cysteine ligase: Dester_0404.
Step 3: (R)-4'-Phosphopantothenoyl-L-cysteine => Pantetheine 4'-phosphate. (R)-4'-Phosphopantothenoyl-L-cysteine <=> Pantetheine 4'-phosphate + CO2 (R03269, EC 4.1.1.36). Catalysed by phosphopantothenoylcysteine decarboxylase / phosphopantothenate---cysteine ligase: Dester_0404.
Step 4: Pantetheine 4'-phosphate <=> Dephospho-CoA. ATP + Pantetheine 4'-phosphate <=> Diphosphate + Dephospho-CoA (R03035, EC 2.7.7.3). Catalysed by pantetheine-phosphate adenylyltransferase: Dester_0749.
Step 5: Dephospho-CoA => CoA. ATP + Dephospho-CoA <=> ADP + CoA (R00130, EC 2.7.1.24). Catalysed by dephospho-CoA kinase: Dester_0432.

[Further reactions]
Pantetheine 4'-phosphate <=> Dephospho-CoA. Dephospho-CoA + H2O <=> Pantetheine 4'-phosphate + AMP (R03036, EC 3.6.1.9). Catalysed by nucleoside triphosphate diphosphatase: Dester_1329.
CoA + Apo-[acyl-carrier protein] => Acyl-carrier protein + Adenosine 3',5'-bisphosphate. CoA + Apo-[acyl-carrier protein] <=> Adenosine 3',5'-bisphosphate + Acyl-carrier protein (R01625, EC 2.7.8.7). Catalysed by holo-[acyl-carrier protein] synthase: Dester_0915.
Pyruvate => (S)-2-Acetolactate. (S)-2-Acetolactate + CO2 <=> 2 Pyruvate (R00226, EC 2.2.1.6). Catalysed by acetolactate synthase I/II/III large subunit: Dester_0609; acetolactate synthase I/III small subunit: Dester_0608.
(S)-2-Acetolactate => (R)-2,3-Dihydroxy-3-methylbutanoate. (R)-2,3-Dihydroxy-3-methylbutanoate + NADP+ <=> (S)-2-Acetolactate + NADPH + H+ (R04439, EC 1.1.1.86). Catalysed by ketol-acid reductoisomerase: Dester_0607.
(R)-2,3-Dihydroxy-3-methylbutanoate => 3-Methyl-2-oxobutanoic acid. (R)-2,3-Dihydroxy-3-methylbutanoate <=> 3-Methyl-2-oxobutanoic acid + H2O (R04441, EC 4.2.1.9). Catalysed by dihydroxy-acid dehydratase: Dester_0777.
Pantetheine => Pantetheine 4'-phosphate. ATP + Pantetheine <=> ADP + Pantetheine 4'-phosphate (R02971, EC 2.7.1.33). Catalysed by type III pantothenate kinase: Dester_0948.
N-((R)-Pantothenoyl)-L-cysteine => (R)-4'-Phosphopantothenoyl-L-cysteine. ATP + N-((R)-Pantothenoyl)-L-cysteine <=> ADP + (R)-4'-Phosphopantothenoyl-L-cysteine (R04391, EC 2.7.1.33). Catalysed by type III pantothenate kinase: Dester_0948.

[Modules complete in this genome]
Valine/isoleucine biosynthesis, pyruvate => valine / 2-oxobutanoate => isoleucine (M00019)
Pantothenate biosynthesis, valine/L-aspartate => pantothenate (M00119)
Coenzyme A biosynthesis, pantothenate => CoA (M00120)
